# Protein homeostasis > ubiquitin-proteasome system > ubiquitin-fold protein conjugation > ubiquitin conjugation (ubiquitylation) > ubiquitin-ligase E3 activities > RING-domain E3 ligase activities > E3 ubiquitin ligase (PIR)

Organism: Sorghum bicolor
Source: MapMan bin assignment (PLAZA 5.0)

Genes assigned to this bin (3):
- LOC8056182 (MND1-interacting protein 1)
- LOC8057316 (putative E3 ubiquitin-protein ligase RF4)
- LOC8077241 (putative E3 ubiquitin-protein ligase RF298)

Identifier: 19.2.2.1.4.3.7
Parent bin: Protein homeostasis > ubiquitin-proteasome system > ubiquitin-fold protein conjugation > ubiquitin conjugation (ubiquitylation) > ubiquitin-ligase E3 activities > RING-domain E3 ligase activities
